Path2Models BMID000000141258: Valine, leucine and isoleucine biosynthesis
Organism: Ustilago maydis (strain 521 / FGSC 9021)
22 reactions and 10 genes.
The model assigns no subsystems; reactions are grouped by the KEGG pathway of their KEGG reaction, so a group may be only a fragment of its pathway. Arrows are two-way because the pipeline did not curate directions.

1. 2-Acetolactate methylmutase, EC 1.1.1.86, 5.4.99.3
   3-hydroxy-3-methyl-2-oxobutanoate ⇌ 2-acetyllactate  (intracellular)
   Genes: UM04741_1
   KEGG R03052, R05071

2. pyruvate:pyruvate acetaldehydetransferase (decarboxylating), EC 2.2.1.6, 4.1.3.18
   H(+) + 2 pyruvate ⇌ CO(2) + 2-acetyllactate  (intracellular)
   Genes: UM03239_1 or UM05021_1
   KEGG R00006, R00226

3. (2R,3S)-3-methylmalate:NAD+ oxidoreductase, EC 1.1.1.85, 1.1.1.n5
   NADH(2-) + CO(2) + 2-oxobutanoate ⇌ D-erythro-3-methylmalate(2-) + NAD(+)  (intracellular)
   Genes: UM01245_1
   KEGG R00994

4. 3-Isopropylmalate:NAD+ oxidoreductase, EC 1.1.1.85
   H(+) + NADH(2-) + (2S)-2-isopropyl-3-oxosuccinate(2-) ⇌ NAD(+) + (2R,3S)-3-isopropylmalate(2-)  (intracellular)
   Genes: UM01245_1
   KEGG R04426

5. 3-Isopropylmalate hydro-lyase, EC 4.2.1.33
   (2R,3S)-3-isopropylmalate(2-) ⇌ 2-isopropylmaleate(2-) + H2O  (intracellular)
   Genes: UM06010_1
   KEGG R04001

6. 2-Isopropylmalate hydro-lyase, EC 4.2.1.33
   (2S)-2-isopropylmalate(2-) ⇌ 2-isopropylmaleate(2-) + H2O  (intracellular)
   Genes: UM06010_1
   KEGG R03968

7. L-leucine:NAD+ oxidoreductase (deaminating), EC 1.4.1.9
   H(+) + NADH(2-) + NH4(+) + 4-methyl-2-oxopentanoate ⇌ L-leucine zwitterion + H2O + NAD(+)  (intracellular)
   Genes: UM00115_1 or UM02783_1
   KEGG R01088

8. L-Leucine:2-oxoglutarate aminotransferase, EC 2.6.1.42, 2.6.1.6, 2.6.1.67
   4-methyl-2-oxopentanoate + L-glutamate ⇌ L-leucine zwitterion + 2-oxoglutarate  (intracellular)
   Genes: UM00115_1 or UM02783_1
   KEGG R01090

9. L-Valine:2-oxoglutarate aminotransferase, EC 2.6.1.42, 2.6.1.6
   3-methyl-2-oxobutanoate + L-glutamate ⇌ L-valine zwitterion + 2-oxoglutarate  (intracellular)
   Genes: UM00115_1 or UM02783_1
   KEGG R01214

10. L-Isoleucine:2-oxoglutarate aminotransferase, EC 2.6.1.42, 2.6.1.67
   2-oxoglutarate + L-isoleucine zwitterion ⇌ (S)-3-methyl-2-oxovalerate + L-glutamate  (intracellular)
   Genes: UM00115_1 or UM02783_1
   KEGG R02199

11. (R)-2,3-Dihydroxy-3-methylpentanoate hydro-lyase, EC 4.2.1.9
   H2O + (S)-3-methyl-2-oxovalerate ⇌ (2R,3R)-2,3-dihydroxy-3-methylpentanoate  (intracellular)
   Genes: UM05740_1
   KEGG R05070

12. (R)-2,3-Dihydroxy-3-methylpentanoate:NADP+ oxidoreductase (isomerizing), EC 1.1.1.86
   H(+) + (R)-3-hydroxy-3-methyl-2-oxopentanoate + NADPH ⇌ (2R,3R)-2,3-dihydroxy-3-methylpentanoate + NADP(+)  (intracellular)
   Genes: UM04741_1
   KEGG R05068

13. (R)-2,3-Dihydroxy-3-methylbutanoate:NADP+ oxidoreductase (isomerizing), EC 1.1.1.86
   H(+) + 3-hydroxy-3-methyl-2-oxobutanoate + NADPH ⇌ NADP(+) + 2,3-dihydroxy-3-methylbutanoate  (intracellular)
   Genes: UM04741_1
   KEGG R04440

14. 2,3-Dihydroxy-3-methylbutanoate hydro-lyase, EC 4.2.1.9
   2,3-dihydroxy-3-methylbutanoate ⇌ H2O + 3-methyl-2-oxobutanoate  (intracellular)
   Genes: UM05740_1
   KEGG R01209, R04441

15. acetyl-CoA:3-methyl-2-oxobutanoate C-acetyltransferase (thioester-hydrolysing, carboxymethyl-forming), EC 2.3.3.13, 4.1.3.12
   H2O + acetyl-CoA(4-) + 3-methyl-2-oxobutanoate ⇌ H(+) + CoA + (2S)-2-isopropylmalate(2-)  (intracellular)
   Genes: UM04156_1
   KEGG R01213

16. L-Valine:pyruvate aminotransferase, EC 2.6.1.66
   3-methyl-2-oxobutanoate + L-alanine zwitterion ⇌ L-valine zwitterion + pyruvate  (intracellular)
   Genes: UM00115_1 or UM02783_1
   KEGG R01215

17. pyruvate:2-oxobutanoate acetaldehydetransferase (decarboxylating), EC 2.2.1.6, 4.1.3.18
   H(+) + 2-oxobutanoate + pyruvate ⇌ (S)-2-hydroxy-2-ethyl-3-oxobutanoate + CO(2)  (intracellular)
   Genes: UM03239_1 or UM05021_1
   KEGG R08648

18. (S)-2-Aceto-2-hydroxybutanoate:NADP+ oxidoreductase (isomerizing), EC 1.1.1.86, 5.4.99.3
   (S)-2-hydroxy-2-ethyl-3-oxobutanoate ⇌ (R)-3-hydroxy-3-methyl-2-oxopentanoate  (intracellular)
   Genes: UM04741_1
   KEGG R05069

19. R01652, EC 1.1.1.85
   H(+) + (2S)-2-isopropyl-3-oxosuccinate(2-) ⇌ CO(2) + 4-methyl-2-oxopentanoate  (intracellular)
   Genes: UM01245_1
   KEGG R01652

20. L-Valine:NAD+ oxidoreductase(deaminating), EC 1.4.1.23, 1.4.1.9
   H(+) + NADH(2-) + NH4(+) + 3-methyl-2-oxobutanoate ⇌ L-valine zwitterion + H2O + NAD(+)  (intracellular)
   Genes: UM00115_1 or UM02783_1
   KEGG R01434

21. L-Isoleucine:NAD+ oxidoreductase(deaminating), EC 1.4.1.9
   H2O + L-isoleucine zwitterion + NAD(+) ⇌ H(+) + NADH(2-) + NH4(+) + (S)-3-methyl-2-oxovalerate  (intracellular)
   Genes: UM00115_1 or UM02783_1
   KEGG R02196

22. L-threonine ammonia-lyase (2-oxobutanoate-forming), EC 4.3.1.19
   NH4(+) + 2-oxobutanoate ⇌ L-threonine zwitterion  (intracellular)
   Genes: UM05113_1
   KEGG R00996

Genes: UM05113_1, UM00115_1, UM02783_1, UM01245_1, UM04741_1, UM06010_1, UM04156_1, UM05740_1, UM03239_1, UM05021_1